# Cell cycle > mitosis and meiosis > sister chromatid separation > spindle assembly checkpoint machinery > BUB3 checkpoint protein

Organism: Arabidopsis thaliana
Source: MapMan bin assignment (Mercator4 X4, Ensembl Plants 39)

Genes assigned to this bin (2):
- AT1G69400 (Transducin/WD40 repeat-like superfamily protein)
- BUB3.1 (Transducin/WD40 repeat-like superfamily protein)

Identifier: 13.3.5.5.2
Parent bin: Cell cycle > mitosis and meiosis > sister chromatid separation > spindle assembly checkpoint machinery
